Organism: Caballeronia fortuita. Proteins placed by automatic annotation (unreviewed entries).

Sub-pathway: dUMP from dCTP (dUTP route)
Step 1 of 2: dCTP deaminase (EC 3.5.4.13). Genes: dcd (AWB77_03384, A0A158BY53)
  dCTP + H2O + H(+) = dUTP + NH4(+) [RHEA:22680]
Step 2 of 2: dUTP diphosphatase (EC 3.6.1.23). Genes: dut (AWB77_03298, A0A158BVR4)
  dUTP + H2O = dUMP + diphosphate + H(+) [RHEA:10248]

Pathway: dUMP biosynthesis (pyrimidine metabolism) in Caballeronia fortuita.
